Phosphatidylethanolamine biosynthesis in Hanseniaspora valbyensis NRRL Y-1626

Class: Phospholipid metabolism. Proteins placed by automatic annotation (unreviewed entries).

Sub-pathway: phosphatidylethanolamine from CDP-diacylglycerol
Step 2 of 2: phosphatidylserine decarboxylase (EC 4.1.1.65). Genes: PSD1 (HANVADRAFT_52751, A0A1B7TDY6)
  a 1,2-diacyl-sn-glycero-3-phospho-L-serine + H(+) = a 1,2-diacyl-sn-glycero-3-phosphoethanolamine + CO2 [RHEA:20828]

Not placed at a step:
Other members. Genes: HANVADRAFT_24734 (A0A1B7TD65)
